L-lysine biosynthesis via DAP pathway in Propioniciclava coleopterorum

Class: Amino-acid biosynthesis. Proteins placed by automatic annotation (unreviewed entries).

Sub-pathway: (S)-tetrahydrodipicolinate from L-aspartate
Step 1 of 4: aspartate kinase (EC 2.7.2.4). Genes: G7070_05545 (A0A6G7Y5E1)
  L-aspartate + ATP = 4-phospho-L-aspartate + ADP [RHEA:23776]
Step 4 of 4: 4-hydroxy-tetrahydrodipicolinate reductase (EC 1.17.1.8). Genes: dapB (G7070_13675, A0A6G7Y8V8)
  (S)-2,3,4,5-tetrahydrodipicolinate + NADP(+) + H2O = (2S,4S)-4-hydroxy-2,3,4,5-tetrahydrodipicolinate + NADPH + H(+) [RHEA:35331]
  (S)-2,3,4,5-tetrahydrodipicolinate + NAD(+) + H2O = (2S,4S)-4-hydroxy-2,3,4,5-tetrahydrodipicolinate + NADH + H(+) [RHEA:35323]

Sub-pathway: DL-2,6-diaminopimelate from LL-2,6-diaminopimelate
Step 1 of 1: diaminopimelate epimerase (EC 5.1.1.7). Genes: dapF (G7070_15340, A0A6G7Y913)
  (2S,6S)-2,6-diaminopimelate = meso-2,6-diaminopimelate [RHEA:15393]

Sub-pathway: L-lysine from DL-2,6-diaminopimelate
Step 1 of 1: diaminopimelate decarboxylase (EC 4.1.1.20). Genes: lysA (G7070_14880, A0A6G7Y9B4)
  meso-2,6-diaminopimelate + H(+) = L-lysine + CO2 [RHEA:15101]
